EMBL GEMs Erwinia teleogrylli SCU B244: Starch and sucrose metabolism
Organism: Erwinia teleogrylli SCU B244
3 reactions and 3 genes.
The model file names no subsystems; reactions are grouped by the subsystem or pathway that their identifiers have in BiGG, VMH, KEGG or MetaCyc, so a group may be only a fragment of its pathway.

1. Beta-glucosidase, EC 3.2.1.74
   H2O + Cellobiose → 2 D-Glucose  (cytosol)
   Genes: WP_058909839.1

2. Beta-fructofuranosidase
   H2O + Alpha,alpha'-Trehalose 6-phosphate → D-Fructose + D-Glucose 6-phosphate  (cytosol)
   Genes: WP_058910688.1

3. Alpha,alpha-trehalase, EC 3.2.1.28
   H2O + Trehalose → 2 D-Glucose  (extracellular space)
   Genes: WP_058912935.1